Organism: Tarenaya hassleriana
Source: MapMan bin assignment (PLAZA 5.0)

Genes assigned to this bin (3):
- THA.LOC104802117
- THA.LOC104802771
- THA.LOC104818753

MapMan bin: Amino acid metabolism > degradation > cysteine > cysteine desulfhydrase
Identifier: 4.2.6.3
Parent bin: Amino acid metabolism > degradation > cysteine
